# colon signet ring adenocarcinoma

Organism: Mus musculus
Source: Rat Genome Database disease ontology annotations
Evidence codes: ISO sequence orthology

Genes annotated directly (1):
- Runx1 (runt related transcription factor 1): ISO PMID:29747153

Identifier: DOID:3033
Synonyms: colonic signet ring adenocarcinoma
Parent terms: is a colon adenocarcinoma; is a signet ring cell adenocarcinoma
